Propanoyl-CoA degradation in Mizuhopecten yessoensis

Class: Metabolic intermediate metabolism. Proteins placed by automatic annotation (unreviewed entries).

Sub-pathway: succinyl-CoA from propanoyl-CoA
Step 1 of 3: propionyl-CoA carboxylase (EC 6.4.1.3). Genes: KP79_PYT20239 (A0A210PWK2)
  propanoyl-CoA + hydrogencarbonate + ATP = (S)-methylmalonyl-CoA + ADP + phosphate + H(+) [RHEA:23720]
  butanoyl-CoA + hydrogencarbonate + ATP = (2S)-ethylmalonyl-CoA + ADP + phosphate + H(+) [RHEA:59520]
